One subsystem of 1841481 (GEMsforTrophicLevels), a genome-scale metabolic model of Seriola lalandi dorsalis: 76 reactions and 16 genes.

reaction | equation | compartment | EC | gene rule | PMID
HMR_7373 | H2O + keratan sulfate I -> 6-deoxy-L-galactose + keratan sulfate I, degradation product 1 | extracellular | 3.2.1.51 | fuca2 or LOC111673276 or LOC111673279 | -
HMR_7375 | H2O + keratan sulfate I -> 6-deoxy-L-galactose + keratan sulfate I, degradation product 1 | lysosome | 3.2.1.51 | fuca2 or LOC111673276 or LOC111673279 | -
HMR_7376 | H2O + keratan sulfate I, degradation product 1 -> [protein]-L-asparagine + keratan sulfate I, degradation product 2 | lysosome | 3.5.1.26 | aga | -
HMR_7377 | H2O + keratan sulfate I, degradation product 2 -> keratan sulfate I, degradation product 3 + N-acetylglucosamine | lysosome | 3.2.1.96 | engase | -
HMR_7378 | H2O + keratan sulfate I, degradation product 3 -> keratan sulfate I, degradation product 4 + N-acetylneuraminate | lysosome | 3.1.6.4, 3.2.1.18, 3.2.1.23, 3.4.16.5 | glb1 and galns and ctsa and neu1 | -
HMR_7379 | H2O + keratan sulfate I, degradation product 4 -> H+ + keratan sulfate I, degradation product 5 + sulfate | lysosome | 3.1.6.4, 3.2.1.18, 3.2.1.23, 3.4.16.5 | glb1 and galns and ctsa and neu1 | -
HMR_7380 | 2 H2O + keratan sulfate I, degradation product 5 -> 2 galactose + keratan sulfate I, degradation product 6 | lysosome | 3.1.6.4, 3.2.1.18, 3.2.1.23, 3.4.16.5 | glb1 and galns and ctsa and neu1 | -
HMR_7381 | H2O + keratan sulfate I, degradation product 6 -> H+ + keratan sulfate I, degradation product 7 + sulfate | lysosome | 3.1.6.14 | gnsa | -
HMR_7383 | 2 H2O + keratan sulfate I, degradation product 7 -> keratan sulfate I, degradation product 8 + 2 N-acetylglucosamine | lysosome | 3.2.1.52 | LOC111653965 or hexb or hexd or hexa | -
HMR_7384 | H2O + keratan sulfate I, degradation product 8 -> galactose + keratan sulfate I, degradation product 9 | lysosome | 3.1.6.4, 3.2.1.18, 3.2.1.23, 3.4.16.5 | glb1 and galns and ctsa and neu1 | -
HMR_7385 | H2O + keratan sulfate I, degradation product 9 -> H+ + keratan sulfate I, degradation product 10 + sulfate | lysosome | 3.1.6.14 | gnsa | -
HMR_7386 | H2O + keratan sulfate I, degradation product 10 -> keratan sulfate I, degradation product 11 + N-acetylglucosamine | lysosome | 3.2.1.52 | LOC111653965 or hexb or hexd or hexa | -
HMR_7388 | H2O + keratan sulfate I, degradation product 11 -> galactose + keratan sulfate I, degradation product 12 | lysosome | 3.1.6.4, 3.2.1.18, 3.2.1.23, 3.4.16.5 | glb1 and galns and ctsa and neu1 | -
HMR_7389 | H2O + keratan sulfate I, degradation product 12 -> H+ + keratan sulfate I, degradation product 13 + sulfate | lysosome | 3.1.6.14 | gnsa | -
HMR_7390 | H2O + keratan sulfate I, degradation product 13 -> keratan sulfate I, degradation product 14 + N-acetylglucosamine | lysosome | 3.2.1.52 | LOC111653965 or hexb or hexd or hexa | -
HMR_7392 | H2O + keratan sulfate I, degradation product 14 -> galactose + keratan sulfate I, degradation product 15 | lysosome | 3.1.6.4, 3.2.1.18, 3.2.1.23, 3.4.16.5 | glb1 and galns and ctsa and neu1 | -
HMR_7393 | H2O + keratan sulfate I, degradation product 15 -> H+ + keratan sulfate I, degradation product 16 + sulfate | lysosome | 3.1.6.14 | gnsa | -
HMR_7394 | H2O + keratan sulfate I, degradation product 16 -> keratan sulfate I, degradation product 17 + N-acetylglucosamine | lysosome | 3.2.1.52 | LOC111653965 or hexb or hexd or hexa | -
HMR_7396 | H2O + keratan sulfate I, degradation product 17 -> galactose + keratan sulfate I, degradation product 18 | lysosome | 3.1.6.4, 3.2.1.18, 3.2.1.23, 3.4.16.5 | glb1 and galns and ctsa and neu1 | -
HMR_7397 | H2O + keratan sulfate I, degradation product 18 -> H+ + keratan sulfate I, degradation product 19 + sulfate | lysosome | 3.1.6.14 | gnsa | -
HMR_7399 | H2O + keratan sulfate I, degradation product 19 -> keratan sulfate I, degradation product 20 + N-acetylglucosamine | lysosome | 3.2.1.52 | LOC111653965 or hexb or hexd or hexa | -
HMR_7400 | H2O + keratan sulfate I, degradation product 20 -> galactose + keratan sulfate I, degradation product 21 | lysosome | 3.1.6.4, 3.2.1.18, 3.2.1.23, 3.4.16.5 | glb1 and galns and ctsa and neu1 | -
HMR_7401 | H2O + keratan sulfate I, degradation product 21 -> H+ + keratan sulfate I, degradation product 22 + sulfate | lysosome | 3.1.6.14 | gnsa | -
HMR_7402 | H2O + keratan sulfate I, degradation product 22 -> keratan sulfate I, degradation product 23 + N-acetylglucosamine | lysosome | 3.2.1.52 | LOC111653965 or hexb or hexd or hexa | -
HMR_7404 | H2O + keratan sulfate I, degradation product 23 -> galactose + keratan sulfate I, degradation product 24 | lysosome | 3.1.6.4, 3.2.1.18, 3.2.1.23, 3.4.16.5 | glb1 and galns and ctsa and neu1 | -
HMR_7405 | H2O + keratan sulfate I, degradation product 24 -> H+ + keratan sulfate I, degradation product 25 + sulfate | lysosome | 3.1.6.14 | gnsa | -
HMR_7406 | H2O + keratan sulfate I, degradation product 25 -> keratan sulfate I, degradation product 26 + N-acetylglucosamine | lysosome | 3.2.1.52 | LOC111653965 or hexb or hexd or hexa | -
HMR_7408 | H2O + keratan sulfate I, degradation product 26 -> galactose + keratan sulfate I, degradation product 27 | lysosome | 3.1.6.4, 3.2.1.18, 3.2.1.23, 3.4.16.5 | glb1 and galns and ctsa and neu1 | -
HMR_7409 | H2O + keratan sulfate I, degradation product 27 -> H+ + keratan sulfate I, degradation product 28 + sulfate | lysosome | 3.1.6.14 | gnsa | -
HMR_7410 | H2O + keratan sulfate I, degradation product 28 -> keratan sulfate I, degradation product 29 + N-acetylglucosamine | lysosome | 3.2.1.52 | LOC111653965 or hexb or hexd or hexa | -
HMR_7412 | H2O + keratan sulfate I, degradation product 29 -> galactose + keratan sulfate I, degradation product 30 | lysosome | 3.1.6.4, 3.2.1.18, 3.2.1.23, 3.4.16.5 | glb1 and galns and ctsa and neu1 | -
HMR_7413 | H2O + keratan sulfate I, degradation product 30 -> H+ + keratan sulfate I, degradation product 31 + sulfate | lysosome | 3.1.6.14 | gnsa | -
HMR_7414 | H2O + keratan sulfate I, degradation product 31 -> keratan sulfate I, degradation product 32 + N-acetylglucosamine | lysosome | 3.2.1.52 | LOC111653965 or hexb or hexd or hexa | -
HMR_7416 | H2O + keratan sulfate I, degradation product 32 -> galactose + keratan sulfate I, degradation product 33 | lysosome | 3.1.6.4, 3.2.1.18, 3.2.1.23, 3.4.16.5 | glb1 and galns and ctsa and neu1 | -
HMR_7417 | H2O + keratan sulfate I, degradation product 33 -> H+ + keratan sulfate I, degradation product 34 + sulfate | lysosome | 3.1.6.14 | gnsa | -
HMR_7419 | H2O + keratan sulfate I, degradation product 34 -> keratan sulfate I, degradation product 35 + N-acetylglucosamine | lysosome | 3.2.1.52 | LOC111653965 or hexb or hexd or hexa | -
HMR_7420 | H2O + keratan sulfate I, degradation product 35 -> galactose + keratan sulfate I, degradation product 36 | lysosome | 3.1.6.4, 3.2.1.18, 3.2.1.23, 3.4.16.5 | glb1 and galns and ctsa and neu1 | -
HMR_7421 | H2O + keratan sulfate I, degradation product 36 -> H+ + keratan sulfate I, degradation product 37 + sulfate | lysosome | 3.1.6.14 | gnsa | -
HMR_7422 | H2O + keratan sulfate I, degradation product 37 -> keratan sulfate I, degradation product 38 + N-acetylglucosamine | lysosome | 3.2.1.52 | LOC111653965 or hexb or hexd or hexa | -
HMR_7424 | H2O + keratan sulfate I, degradation product 38 -> galactose + keratan sulfate I, degradation product 39 | lysosome | 3.1.6.4, 3.2.1.18, 3.2.1.23, 3.4.16.5 | glb1 and galns and ctsa and neu1 | -
HMR_7425 | H2O + keratan sulfate I, degradation product 39 -> keratan sulfate I, degradation product 40 + N-acetylglucosamine | lysosome | 3.2.1.52 | LOC111653965 or hexb or hexd or hexa | -
HMR_7426 | H2O + keratan sulfate I, degradation product 40 -> galactose + keratan sulfate I, degradation product 41 | lysosome | 3.1.6.4, 3.2.1.18, 3.2.1.23, 3.4.16.5 | glb1 and galns and ctsa and neu1 | -
HMR_7427 | H2O + keratan sulfate I, degradation product 41 -> (alpha-D-mannosyl)2-beta-D-mannosyl-N-acetylglucosamine + N-acetylglucosamine | lysosome | 3.2.1.52 | LOC111653965 or hexb or hexd or hexa | -
HMR_7423 | 2 H2O + keratan sulfate I, degradation product 36 -> H+ + keratan sulfate I, degradation product 38 + N-acetylglucosamine + sulfate | lysosome | 3.2.1.52 | LOC111653965 or hexb or hexd or hexa | -
HMR_7418 | 2 H2O + keratan sulfate I, degradation product 33 -> H+ + keratan sulfate I, degradation product 35 + N-acetylglucosamine + sulfate | lysosome | 3.2.1.52 | LOC111653965 or hexb or hexd or hexa | -
HMR_7415 | 2 H2O + keratan sulfate I, degradation product 30 -> H+ + keratan sulfate I, degradation product 32 + N-acetylglucosamine + sulfate | lysosome | 3.2.1.52 | LOC111653965 or hexb or hexd or hexa | -
HMR_7411 | 2 H2O + keratan sulfate I, degradation product 27 -> H+ + keratan sulfate I, degradation product 29 + N-acetylglucosamine + sulfate | lysosome | 3.2.1.52 | LOC111653965 or hexb or hexd or hexa | -
HMR_7407 | 2 H2O + keratan sulfate I, degradation product 24 -> H+ + keratan sulfate I, degradation product 26 + N-acetylglucosamine + sulfate | lysosome | 3.2.1.52 | LOC111653965 or hexb or hexd or hexa | -
HMR_7403 | 2 H2O + keratan sulfate I, degradation product 21 -> H+ + keratan sulfate I, degradation product 23 + N-acetylglucosamine + sulfate | lysosome | 3.2.1.52 | LOC111653965 or hexb or hexd or hexa | -
HMR_7398 | 2 H2O + keratan sulfate I, degradation product 18 -> H+ + keratan sulfate I, degradation product 20 + N-acetylglucosamine + sulfate | lysosome | 3.2.1.52 | LOC111653965 or hexb or hexd or hexa | -
HMR_7395 | 2 H2O + keratan sulfate I, degradation product 15 -> H+ + keratan sulfate I, degradation product 17 + N-acetylglucosamine + sulfate | lysosome | 3.2.1.52 | LOC111653965 or hexb or hexd or hexa | -
HMR_7391 | 2 H2O + keratan sulfate I, degradation product 12 -> H+ + keratan sulfate I, degradation product 14 + N-acetylglucosamine + sulfate | lysosome | 3.2.1.52 | LOC111653965 or hexb or hexd or hexa | -
HMR_7387 | 2 H2O + keratan sulfate I, degradation product 9 -> H+ + keratan sulfate I, degradation product 11 + N-acetylglucosamine + sulfate | lysosome | 3.2.1.52 | LOC111653965 or hexb or hexd or hexa | -
HMR_7382 | 3 H2O + keratan sulfate I, degradation product 6 -> H+ + keratan sulfate I, degradation product 8 + 2 N-acetylglucosamine + sulfate | lysosome | 3.2.1.52 | LOC111653965 or hexb or hexd or hexa | -
HMR_7455 | H2O + keratan sulfate II (core 2-linked) -> keratan sulfate II (core 2-linked), degradation product 1 + N-acetylneuraminate | lysosome | 3.1.6.4, 3.2.1.18, 3.2.1.23, 3.4.16.5 | glb1 and galns and ctsa and neu1 | -
HMR_7456 | H2O + keratan sulfate II (core 2-linked), degradation product 1 -> H+ + keratan sulfate II (core 2-linked), degradation product 2 + sulfate | lysosome | 3.1.6.4, 3.2.1.18, 3.2.1.23, 3.4.16.5 | glb1 and galns and ctsa and neu1 | -
HMR_7457 | 2 H2O + keratan sulfate II (core 2-linked), degradation product 2 -> 2 galactose + keratan sulfate II (core 2-linked), degradation product 3 | lysosome | 3.1.6.4, 3.2.1.18, 3.2.1.23, 3.4.16.5 | glb1 and galns and ctsa and neu1 | -
HMR_7458 | H2O + keratan sulfate II (core 2-linked), degradation product 3 -> H+ + keratan sulfate II (core 2-linked), degradation product 4 + sulfate | lysosome | 3.1.6.14 | gnsa | -
HMR_7460 | H2O + keratan sulfate II (core 2-linked), degradation product 4 -> keratan sulfate II (core 2-linked), degradation product 5 + N-acetylglucosamine | lysosome | 3.2.1.52 | LOC111653965 or hexb or hexd or hexa | -
HMR_7461 | H2O + keratan sulfate II (core 2-linked), degradation product 5 -> galactose + keratan sulfate II (core 2-linked), degradation product 6 | lysosome | 3.1.6.4, 3.2.1.18, 3.2.1.23, 3.4.16.5 | glb1 and galns and ctsa and neu1 | -
HMR_7462 | 2 H2O + keratan sulfate II (core 2-linked), degradation product 6 -> H+ + keratan sulfate II (core 2-linked), degradation product 8 + N-acetylglucosamine + sulfate | lysosome | 3.2.1.52 | LOC111653965 or hexb or hexd or hexa | -
HMR_7465 | H2O + keratan sulfate II (core 2-linked), degradation product 8 -> galactose + keratan sulfate II (core 2-linked), degradation product 9 | lysosome | 3.1.6.4, 3.2.1.18, 3.2.1.23, 3.4.16.5 | glb1 and galns and ctsa and neu1 | -
HMR_7466 | H2O + keratan sulfate II (core 2-linked), degradation product 9 -> F1alpha + N-acetylglucosamine | lysosome | 3.2.1.52 | LOC111653965 or hexb or hexd or hexa | -
HMR_7467 | F1alpha + H2O -> core 6 + galactose | lysosome | 3.1.6.4, 3.2.1.18, 3.2.1.23, 3.4.16.5 | glb1 and galns and ctsa and neu1 | -
HMR_7468 | core 6 + H2O -> N-acetylglucosamine + Tn-antigen | lysosome | - | - | -
Alpha-N-Acetylgalactosaminidase | H+ + Tn-antigen + UDP -> [protein]-L-serine + UDP-N-acetyl-D-galactosamine | lysosome | 3.2.1.49 | LOC111664120 or LOC111672770 | -
N-Acetylgalactosaminidase, Alpha- | H+ + Tn-antigen + UDP -> UDP-N-acetyl-D-galactosamine + Protein-Linked Serine Or Threonine Residue (O-Glycosylation Site) | lysosome | 3.2.1.49 | LOC111664120 or LOC111672770 | 2174888, 2551294
HMR_7463 | H2O + keratan sulfate II (core 2-linked), degradation product 6 -> H+ + keratan sulfate II (core 2-linked), degradation product 7 + sulfate | lysosome | 3.1.6.14 | gnsa | -
HMR_7464 | H2O + keratan sulfate II (core 2-linked), degradation product 7 -> keratan sulfate II (core 2-linked), degradation product 8 + N-acetylglucosamine | lysosome | 3.2.1.52 | LOC111653965 or hexb or hexd or hexa | -
HMR_7459 | 2 H2O + keratan sulfate II (core 2-linked), degradation product 3 -> H+ + keratan sulfate II (core 2-linked), degradation product 5 + N-acetylglucosamine + sulfate | lysosome | 3.2.1.52 | LOC111653965 or hexb or hexd or hexa | -
HMR_7484 | H2O + keratan sulfate II (core 4-linked) -> keratan sulfate II (core 4-linked), degradation product 1 + N-acetylneuraminate | lysosome | 3.1.6.4, 3.2.1.18, 3.2.1.23, 3.4.16.5 | glb1 and galns and ctsa and neu1 | -
HMR_7485 | H2O + keratan sulfate II (core 4-linked), degradation product 1 -> H+ + keratan sulfate II (core 4-linked), degradation product 2 + sulfate | lysosome | 3.1.6.4, 3.2.1.18, 3.2.1.23, 3.4.16.5 | glb1 and galns and ctsa and neu1 | -
HMR_7486 | 2 H2O + keratan sulfate II (core 4-linked), degradation product 2 -> 2 galactose + keratan sulfate II (core 4-linked), degradation product 3 | lysosome | 3.1.6.4, 3.2.1.18, 3.2.1.23, 3.4.16.5 | glb1 and galns and ctsa and neu1 | -
HMR_7487 | H2O + keratan sulfate II (core 4-linked), degradation product 3 -> H+ + keratan sulfate II (core 4-linked), degradation product 4 + sulfate | lysosome | 3.1.6.14 | gnsa | -
HMR_7489 | 2 H2O + keratan sulfate II (core 4-linked), degradation product 4 -> keratan sulfate II (core 2-linked), degradation product 5 + 2 N-acetylglucosamine | lysosome | 3.2.1.52 | LOC111653965 or hexb or hexd or hexa | -
HMR_7488 | 3 H2O + keratan sulfate II (core 4-linked), degradation product 3 -> H+ + keratan sulfate II (core 2-linked), degradation product 5 + 2 N-acetylglucosamine + sulfate | lysosome | 3.2.1.52 | LOC111653965 or hexb or hexd or hexa | -

Subsystem: Keratan sulfate degradation